L-serine biosynthesis in Corchorus olitorius

Class: Amino-acid biosynthesis. Proteins placed by automatic annotation (unreviewed entries).

Sub-pathway: L-serine from 3-phospho-D-glycerate
Step 1 of 3: phosphoglycerate dehydrogenase (EC 1.1.1.95). Genes: COLO4_32602 (A0A1R3GYT7), COLO4_10111 (A0A1R3KA26)
  (2R)-3-phosphoglycerate + NAD(+) = 3-phosphooxypyruvate + NADH + H(+) [RHEA:12641]
Step 2 of 3: phosphoserine transaminase (EC 2.6.1.52). Genes: COLO4_22538 (A0A1R3ILD0)
  O-phospho-L-serine + 2-oxoglutarate = 3-phosphooxypyruvate + L-glutamate [RHEA:14329]
  4-(phosphooxy)-L-threonine + 2-oxoglutarate = (R)-3-hydroxy-2-oxo-4-phosphooxybutanoate + L-glutamate [RHEA:16573]
Step 3 of 3: phosphoserine phosphatase (EC 3.1.3.3). Genes: COLO4_06857 (A0A1R3KLR5)
  O-phospho-L-serine + H2O = L-serine + phosphate [RHEA:21208]
